EMBL GEMs Cellulophaga algicola DSM 14237, a genome-scale metabolic model of Cellulophaga algicola DSM 14237: subsystems with one or two reactions
The model file names no subsystems; reactions are grouped by the subsystem or pathway that their identifiers have in BiGG, VMH, KEGG or MetaCyc, so a group may be only a fragment of its pathway.

Ubiquinone and other terpenoid-quinone biosynthesis
1. 2 succinyl 6 hydroxy 2 4 cyclohexadiene 1 carboxylate synthase (2S6HCCi), EC 2.2.1.9, 2.5.1.64, 4.1.1.71
   2-Oxoglutarate + H+ + Isochorismate => 2-Succinyl-6-hydroxy-2,4-cyclohexadiene-1-carboxylate + CO2 + Pyruvate  (cytosol)
   Genes: WP_013552117.1

Urea cycle and metabolism of amino groups
1. 4-Aminobutyraldehyde:NAD+ oxidoreductase (4ABUTD), EC 1.2.1.3
   4-Aminobutanal + H2O + NADP+ => 4-Aminobutanoate + 2 H+ + NADPH  (cytosol)

Carbohydrate Metabolism
1. Acetolactate decarboxylase (ACLDC), EC 4.1.1.5
   (S)-2-Acetolactate + H+ => CO2 + R Acetoin  (cytosol)

Fatty Acid Degradation
1. Acyl-CoA dehydrogenase (butanoyl-CoA) (ACOAD1), EC 1.3.99.2
   Crotonoyl-CoA + H+ + NADH => Butanoyl-CoA + NAD+  (cytosol)
   Genes: WP_013548962.1 or WP_013549592.1 or WP_013551132.1
2. Acyl-CoA dehydrogenase (hexanoyl-CoA) (ACOAD2), EC 1.3.1.44
   H+ + Trans-Hex-2-enoyl-CoA + NADH => Hexanoyl-CoA (n-C6:0CoA) + NAD+  (cytosol)
   Genes: WP_013549592.1

Nucleotide Metabolism
1. Adenylate kinase (Inorganic triphosphate) (ADK2), EC 2.7.4.3
   AMP + Inorganic triphosphate <=> ADP + Diphosphate  (cytosol)
   Genes: WP_013549498.1
2. CTP synthase  NH3 (CTPS1), EC 6.3.4.2
   ATP + Ammonium + UTP => ADP + CTP + 2 H+ + Phosphate  (cytosol)
   Genes: WP_013551389.1

Nucleotides
1. Adenylate kinase (d form) (ADKd)
   DAMP + DATP <=> 2 DADP  (cytosol)
   Genes: WP_013549498.1
2. Sulfate adenylyltransferase (SADT), EC 2.7.7.4
   ATP + H+ + Sulfate => Adenosine 5'-phosphosulfate + Diphosphate  (cytosol)
   Genes: WP_013550940.1 and WP_041557698.1

Coenzymes and prosthetic groups
1. 4 amino 5 hydroxymethyl 2 methylpyrimidine synthetase (AHMMPS_1)
   5-amino-1-(5-phospho-D-ribosyl)imidazole + H2O => 4-Amino-5-hydroxymethyl-2-methylpyrimidine + Glycolaldehyde + 0.5 O2 + Phosphate  (cytosol)
   Genes: WP_013551431.1

IMP Biosynthesis
1. Phosphoribosylaminoimidazole carboxylase (AIRCr), EC 4.1.1.21
   5-amino-1-(5-phospho-D-ribosyl)imidazole + CO2 <=> 5-amino-1-(5-phospho-D-ribosyl)imidazole-4-carboxylate + H+  (cytosol)
   Genes: WP_013549499.1 and WP_013549501.1

Stickland Reaction
1. D-alanine transaminase (ALATA_D), EC 2.6.1.21
   2-Oxoglutarate + D-Alanine <=> D-Glutamate + Pyruvate  (cytosol)

Glycerolipid metabolism
1. Alcohol dehydrogenase  glycerol  NADP (ALCD19y), EC 1.1.1.72
   D-Glyceraldehyde + H+ + NADPH => Glycerol + NADP+  (cytosol)
   Genes: WP_041557969.1

Redox Metabolism
1. Peroxidase (multiple substrates) (PRDX), EC 1.11.1.7
   Hydrogen peroxide + Methanol => Formaldehyde + 2 H2O  (cytosol)
   Genes: WP_013549972.1
2. Aldehyde dehydrogenase  formaldehyde  NAD (ALDD1), EC 1.2.1.46
   Formaldehyde + H2O + NAD+ => Formate + 2 H+ + NADH  (cytosol)
   Genes: WP_013551755.1

Starch metabolism
1. Amylose hydrolysis by alpha-1,4-amylase (AMYLe)
   199 H2O + Amylose (n=300 repeat units, alpha-1,4-glc) => 100 D-Glucose + 100 Maltose  (extracellular space)
   Genes: WP_013551294.1

Phenylalanine, tyrosine and tryptophan biosynthesis
1. Anthranilate synthase 2 (ANS2), EC 4.1.3.27
   Chorismate + Ammonium => Anthranilate + H+ + H2O + Pyruvate  (cytosol)
   Genes: WP_013551119.1 and WP_013551120.1

Alanine, aspartate and glutamate metabolism
1. Aspartate 4-decarboxylase (ASP4DC), EC 4.1.1.12
   L-Aspartate + H+ => L-Alanine + CO2  (cytosol)
   Genes: WP_013552920.1

Glycine, serine and threonine metabolism
1. Betaine-aldehyde dehydrogenase (BETALDHx), EC 1.2.1.8
   Betaine aldehyde + H2O + NAD+ => Glycine betaine + 2 H+ + NADH  (cytosol)
   Genes: WP_013549255.1
2. Glycine-cleavage complex (GCCa), EC 1.4.4.2
   Glycine + H+ + Lipoylprotein => CO2 + S Aminomethyldihydrolipoylprotein  (cytosol)

Alternate Carbon and Nitrogen source, Amines and Polyamines Metabolism
1. Betaine-aldehyde dehydrogenase (BETALDHy), EC 1.2.1.8
   Betaine aldehyde + H2O + NADP+ => Glycine betaine + 2 H+ + NADPH  (cytosol)
   Genes: WP_013549255.1
2. CHOLINE-SULFATASE-RXN (CHOLSH), EC 3.1.6.6
   H2O + Choline sulfate => Choline + H+ + Sulfate  (cytosol)
   Genes: WP_013549268.1

Cellulose Metabolism
1. Cellobiose phosphorylase (CEPA), EC 2.4.1.20
   Phosphate + Cellobiose <=> D-Glucose 1-phosphate + D-Glucose  (cytosol)

Transport, ABC system
1. Choline sulfate ABC transporter (CHOLSabc)
   ATP [cytosol] + H2O [cytosol] + Choline sulfate [periplasm] => ADP [cytosol] + H+ [cytosol] + Phosphate [cytosol] + Choline sulfate [cytosol]

Membrane bioenergetics
1. Menaquinol oxidase  71 protons (CYTB_B2)
   2 H+ [cytosol] + 0.5 O2 [cytosol] + Menaquinol 7 [cytosol] => H2O [cytosol] + 2 H+ [extracellular space] + Menaquinone 7 [cytosol]
2. NADH dehydrogenase  Menaquinone 7  no proton (NADH4)
   H+ + NADH + Menaquinone 7 => NAD+ + Menaquinol 7  (cytosol)
   Genes: WP_013550726.1

Purine metabolism
1. Deoxyadenosine kinase (DADNK), EC 2.7.1.76
   ATP + Deoxyadenosine => ADP + DAMP + H+  (cytosol)
   Genes: WP_013550928.1
2. Deoxyguanosine kinase (DGNSK), EC 2.7.1.113, 2.7.1.145, 2.7.1.74
   ATP + Deoxyguanosine => ADP + DGMP + H+  (cytosol)
   Genes: WP_013550890.1

Folate biosynthesis
1. Dihydroneopterin aldolase (DHNPA_1)
   Dihydroneopterin => Glycolaldehyde + 2 Amino 4 hydroxy 6 hydroxymethyl 7 8 dihydropteridine  (cytosol)
   Genes: WP_013550269.1

UTP/CTP de novo Synthesis
1. DHORD3, EC 1.3.3.1
   (S)-Dihydroorotate + Menaquinone 6 <=> Orotate + Menaquinol 6  (cytosol)

Tetrahydrobiopterin
1. 6,7-dihydropteridine reductase (DHPR), EC 1.5.1.34
   H+ + NADH + 6,7-Dihydrobiopterin => NAD+ + Tetrahydrobiopterin  (cytosol)
   Genes: WP_013552666.1

Polyprenyl Metabolism
1. Decaprenyl synthase (DPPS), EC 2.5.1.91
   Farnesyl diphosphate + 7 Isopentenyl diphosphate => 7 Diphosphate + All trans Decaprenyl diphosphate  (cytosol)
2. Undecaprenyl-diphosphate synthase (UDPDPS)
   Isopentenyl diphosphate + All trans Decaprenyl diphosphate => Diphosphate + Undecaprenyl diphosphate  (cytosol)
   Genes: WP_013550906.1

Fatty acid activation
1. Fatty acid  CoA ligase  hexadecanoate (FACOAL160), EC 6.2.1.3
   ATP + CoA + Hexadecanoate (n-C16:0) => AMP + Palmitoyl-CoA (n-C16:0CoA) + Diphosphate  (cytosol)
   Genes: WP_013548958.1

Fatty Acid Metabolism
1. Fatty acid oxidation (tetradecanoate) (FAO1)
   ATP + 7 CoA + 6 FAD + 6 H2O + 6 NAD+ + Tetradecanoate (n-C14:0) => 7 Acetyl-CoA + AMP + 6 FADH2 + 6 H+ + 6 NADH + Diphosphate  (cytosol)

Photosynthesis
1. Ferredoxin---NADP+ reductase (FNOR), EC 1.18.1.2
   H+ + NADP+ + 2 Reduced ferredoxin <=> NADPH + 2 Oxidized ferredoxin  (cytosol)

Putative Transporters
1. D-galactarte transport via proton symport, reversible (GALCTt2r)
   D-Galactarate [extracellular space] + H+ [extracellular space] <=> D-Galactarate [cytosol] + H+ [cytosol]

One carbon pool by folate
1. Glycine cleavage complex (GCCb), EC 2.1.2.10
   5,6,7,8-Tetrahydrofolate + S Aminomethyldihydrolipoylprotein => 5,10-Methylenetetrahydrofolate + Ammonium + Dihydrolipolprotein  (cytosol)
   Genes: WP_013551658.1

Membrane Metabolism
1. GGLUCT2
   5 L Glutamyl L alanine => L-Alanine + 5-Oxoproline  (cytosol)

Glucan Metabolism
1. Glucan hydrolysis by beta-1,4- and beta-1,3 glucosidase (GLS)
   3 H2O + Beta-1,3/1,4-glucan (Barley, n=4, Glc beta1->3,4 Glc) => 4 D-Glucose  (cytosol)
   Genes: WP_013549303.1
2. Glucan hydrolysis by beta-1,4- and beta-1,3 glucosidase (GLS2)
   5 H2O + Beta-1,3/1,4-glucan (Barley, n=6, Glc beta1->3,4 Glc) => 6 D-Glucose  (cytosol)
   Genes: WP_013549303.1

Glyoxylate Metabolism
1. Glyoxalate carboligase (GLXCL), EC 4.1.1.47
   2 Glyoxylate + H+ => 2-Hydroxy-3-oxopropanoate + CO2  (cytosol)
2. Glycerate kinase (GLYCK), EC 2.7.1.31
   ATP + (R)-Glycerate => 3-Phospho-D-glycerate + ADP + H+  (cytosol)
   Genes: WP_013552550.1

Glycogen Metabolism
1. Glycogen hydrolysis by samylases (GLYCOe)
   1124 H2O + Glycogen (n=1500 repeat units) (glc alpha 1,4/6 glc) => 750 D-Glucose + 375 Maltose  (extracellular space)
   Genes: WP_013551294.1

Glyoxylate and dicarboxylate metabolism
1. Glycine oxidase (GLYO1), EC 1.4.3.19, 1.4.3.3
   Glycine + H2O + O2 => Glyoxylate + Hydrogen peroxide + Ammonium  (cytosol)
   Genes: WP_013549696.1

Glutathione metabolism
1. Glutathione peridoxase (GTHPi), EC 1.11.1.9
   2 Reduced glutathione + Hydrogen peroxide => Oxidized glutathione + 2 H2O  (cytosol)
   Genes: WP_013552251.1
2. 5-Oxoproline amidohydrolase (ATP-hydrolysing) (ir) (OPAH), EC 3.5.2.9
   ATP + 2 H2O + 5-Oxoproline => ADP + L-Glutamate + H+ + Phosphate  (cytosol)

Terpenoid backbone biosynthesis
1. Hydroxymethylglutaryl-CoA lyase (HMGL), EC 4.1.3.4
   Hydroxymethylglutaryl CoA => Acetoacetate + Acetyl-CoA  (cytosol)
   Genes: WP_013549181.1

Energy Metabolism
1. Ferredoxin NADPH linked hydrogenase (HYDFDN2r)
   2 H2 + NADP+ + Ferredoxin (oxidized form 4:2) <=> 3 H+ + NADPH + Ferredoxin (reduced form 4:2)  (cytosol)

Fatty acid synthesis
1. B-ketoacyl synthetase (n-C16:1) (KAS7)
   Acetyl-CoA + 19 H+ + 7 Malonyl-CoA + 13 NADPH => 7 CO2 + 8 CoA + 6 H2O + Hexadecenoate (n-C16:1) + 13 NADP+  (cytosol)
   Genes: WP_013549552.1 and WP_013550078.1

Fatty acid elongation
1. B-ketoacyl synthetase (palmitate, n-C16:0) (KAS8), EC 2.3.1.85
   Acetyl-CoA + 20 H+ + 7 Malonyl-CoA + 14 NADPH => 7 CO2 + 8 CoA + 6 H2O + Hexadecanoate (n-C16:0) + 14 NADP+  (cytosol)
   Genes: WP_013549552.1 and WP_013550078.1

Respiratory chain
1. LDH D1 (LDH_D1)
   D-Lactate + Menaquinone 6 => Pyruvate + Menaquinol 6  (cytosol)
   Genes: WP_013552505.1

Laminarine Metabolism
1. Laminarinase (extracellular) (LMNe)
   14 H2O + Laminarin (n=30 repeat units, beta -1,3 glc) => 15 Laminaribiose  (extracellular space)
   Genes: WP_013549303.1

Other
1. Ammomnium proton dissociation (NH3c)
   H+ + Ammonia <=> Ammonium  (cytosol)
   Genes: none (spontaneous)

Biomass and maintenance functions
1. Nucleoside-triphosphatase (ATP) (NTP1), EC 3.6.4.9
   ATP + H2O => ADP + H+ + Phosphate  (cytosol)
   Genes: WP_013550425.1 or WP_013550956.1 or WP_013552109.1
2. ATP maintenance requirement (ATPM), EC 3.6.1.15, 3.6.1.3, 3.6.1.5
   ATP + H2O => ADP + H+ + Phosphate  (cytosol)
   Genes: none (spontaneous)

Nitrite metabolism
1. NTRARz
   Nitrate + Reduced thioredoxin => H2O + Nitrite + Oxidized thioredoxin  (cytosol)
   Genes: WP_013552334.1

Arabinogalactan biosynthesis
1. Rhamnosyltransferase (LPS O16 antigen biosynthesis) (O16RHAT)
   DTDP-L-rhamnose + Undecaprenyl diphospho N-acetyl-glucosamine => DTDP + H+ + Rhamanosyl-N-acetylglucosamyl-undecaprenyl diphosphate  (cytosol)
   Genes: WP_013552479.1

Aromatic Acid Breakdown
1. Phenylacetic acid transport via outer membrane porin (PACt1)
   Phenylacetic acid [extracellular space] <=> Phenylacetic acid [periplasm]
   Genes: WP_013549302.1

Gluconeogenesis
1. Pyruvate dehydrogenase (lipoamide) (PDHa), EC 1.2.4.1
   H+ + Pyruvate + Lipoamide => CO2 + S-Acetyldihydrolipoamide  (cytosol)
   Genes: WP_013551616.1
2. Pyruvate dehydrogenase (dihydrolipoamide) reversible (PDHbr), EC 2.3.1.12
   CoA + S-Acetyldihydrolipoamide <=> Acetyl-CoA + Dihydrolipoamide  (cytosol)

Homogentisate Pathway
1. L-Phenylalanine,tetrahydrobiopterin:oxygen oxidoreductase (4-hydroxylating) Phenylalanine, tyrosine and tryptophan biosynthesis EC:1.14.16.1 (PHETHPTOX)
   O2 + L-Phenylalanine + Tetrahydrobiopterin => H2O + L-Tyrosine + 6,7-Dihydrobiopterin  (cytosol)
   Genes: WP_013549623.1

Respiration
1. Polyphosphate kinase (PPK2r)
   ATP + Diphosphate => ADP + Inorganic triphosphate  (cytosol)
   Genes: WP_013549204.1 or WP_013551638.1
2. Polyphosphate kinase (PPKr)
   ATP + Phosphate => ADP + Diphosphate  (cytosol)
   Genes: WP_013549204.1 or WP_013551638.1

Vitamin B6 metabolism
1. Pyridoxine oxidase (PYDXNO), EC 1.4.3.5
   O2 + Pyridoxine => Hydrogen peroxide + Pyridoxal  (cytosol)
   Genes: WP_013551636.1

Pyridoxine Metabolism
1. Pyridoxal oxidase (PYDXO), EC 1.4.3.5
   2 Hydrogen peroxide + Pyridoxamine => 2 H2O + Ammonium + 0.5 O2 + Pyridoxal  (cytosol)
   Genes: WP_013551636.1

Alternate Carbon source
1. Raffinose hydrolase (RAFHpp), EC 3.2.1.26
   H2O + Raffinose => D-Fructose + Melibiose  (periplasm)

Pentose and glucuronate interconversions
1. Ribitol transport in via proton symporter (Rbtt2)
   H+ [extracellular space] + Ribitol [extracellular space] => H+ [cytosol] + Ribitol [cytosol]
2. Ribitol dehydrogenase (RBTDG), EC 1.1.1.56
   NAD+ + Ribitol <=> H+ + NADH + D-Ribulose  (cytosol)
   Genes: WP_083807802.1

Fructose and mannose metabolism
1. D sorbitol dehydrogenase  D fructose producing (SBTD_D2), EC 1.1.1.15
   NAD+ + D-Sorbitol => D-Fructose + H+ + NADH  (cytosol)
   Genes: WP_013551279.1

Secondary transporters
1. D sorbitol transport in via proton symport (SBTt2)
   H+ [extracellular space] + D-Sorbitol [extracellular space] => H+ [cytosol] + D-Sorbitol [cytosol]
   Genes: WP_013549672.1

Glycogen and sucrose metabolism
1. Sucrose phosphate synthase (SPS), EC 2.4.1.14
   D-Fructose 6-phosphate + UDPglucose => H+ + Sucrose 6-phosphate + UDP  (cytosol)
   Genes: WP_013550368.1

Oxidoreduction of electron transfer metabolites
1. Succinyl-coA reductase (NADPH) (SSCOARy), EC 1.2.1.76
   H+ + NADPH + Succinyl-CoA <=> CoA + NADP+ + Succinic semialdehyde  (cytosol)
   Genes: WP_013549255.1

FUM transport
1. Succinate:fumarate antiporter (SUCFUMt)
   Succinate [cytosol] + Fumarate [extracellular space] <=> Fumarate [cytosol] + Succinate [extracellular space]

Lipopolysaccharide biosynthesis
1. DTDP-4-dehydrorhamnose reductase (TDPDRRr), EC 1.1.1.133
   DTDP-L-rhamnose + NADP+ <=> DTDP-4-dehydro-6-deoxy-L-mannose + H+ + NADPH  (cytosol)
   Genes: WP_013550373.1

Cofactor and Prosthetic Group Metabolism
1. Hydrogen peroxide reductase (thioredoxin) (THIORDXi), EC 1.11.1.16
   Hydrogen peroxide + Reduced thioredoxin => 2 H2O + Oxidized thioredoxin  (cytosol)
   Genes: (WP_013550701.1 and WP_013552169.1) or (WP_013551766.1 and WP_013552169.1)

Xylan Metabolism
1. Xylanase (endo-acting) (extracellular) (XYL2e)
   H2O + Xylan (12 backbone units, 3 glcur side chain) => Xylan (4 backbone units, 1 glcur side chain) + Xylan (8 backbone units, 2 glcur side chain)  (extracellular space)
   Genes: WP_013549131.1 or WP_013549671.1
2. Xylanase (endo-acting) (extracellular) (XYLe)
   H2O + Xylan (8 backbone units, 2 glcur side chain) => 2 Xylan (4 backbone units, 1 glcur side chain)  (extracellular space)
   Genes: WP_013549131.1 or WP_013549671.1